# Ascorbate and aldarate metabolism - Rhizobium rhododendri
KEGG pathway rrho00053
Organism: Rhizobium rhododendri (Prokaryotes > Bacteria > Alphaproteobacteria > Rhizobium)
Derived from the reference map by orthology, which does not show that the pathway is active here.
Only part of this genome's gene assignments is listed here.
Class: Metabolism > Carbohydrate metabolism

UDP-GlcA/GalA biosynthesis, UDP-Glc => UDP-GlcA => UDP-GalA (module M00999, complete in this genome)
Step 1: UDP-glucose => UDP-glucuronate. UDP-glucose + H2O + 2 NAD+ <=> UDP-glucuronate + 2 NADH + 2 H+ (R00286, EC 1.1.1.22). Catalysed by UDPglucose 6-dehydrogenase: PR018_12665.
Step 2: UDP-glucuronate <=> UDP-D-galacturonate (R01385, EC 5.1.3.6). Catalysed by UDP-glucuronate 4-epimerase: PR018_11055.

Further reactions
* L-Gulonate <=> L-Gulono-1,4-lactone. L-Gulono-1,4-lactone + H2O <=> L-Gulonate (R02933, EC 3.1.1.17). Catalysed by gluconolactonase: PR018_00910, PR018_18860, PR018_24630.
* L-Galactose => L-Galactono-1,4-lactone. L-Galactose + NAD+ <=> L-Galactono-1,4-lactone + NADH + H+ (R07675, EC 1.1.1.122). Catalysed by D-threo-aldose 1-dehydrogenase: PR018_17560.
* D-Glucuronolactone <=> D-Glucarate. D-Glucuronolactone + NAD+ + 2 H2O <=> D-Glucarate + NADH + H+ (R02957, EC 1.2.1.3). Catalysed by aldehyde dehydrogenase (NAD+): PR018_23785, PR018_24540.
* 5-Dehydro-4-deoxy-D-glucarate <=> 2,5-Dioxopentanoate. 5-Dehydro-4-deoxy-D-glucarate <=> 2,5-Dioxopentanoate + H2O + CO2 (R02279, EC 4.2.1.41). Catalysed by 5-dehydro-4-deoxyglucarate dehydratase: kdgD (PR018_24150).
* 2,5-Dioxopentanoate <=> 2-Oxoglutarate. 2,5-Dioxopentanoate + NADP+ + H2O <=> 2-Oxoglutarate + NADPH + H+ (R00264, EC 1.2.1.26, 1.2.1.3). Catalysed by aldehyde dehydrogenase (NAD+): PR018_23785, PR018_24540; 2,5-dioxopentanoate dehydrogenase: PR018_12940.
* D-Galacturonate => D-Galactaro-1,5-lactone. D-Galacturonate + NAD+ <=> D-Galactaro-1,5-lactone + NADH + H+ (R10841, EC 1.1.1.203). Catalysed by uronate dehydrogenase: PR018_24140.
* D-Galactaro-1,5-lactone <=> D-Galactaro-1,4-lactone (R10846, EC 5.4.1.4). Catalysed by D-galactarolactone isomerase: PR018_24160.
* D-Galactaro-1,4-lactone <=> 5-Dehydro-4-deoxy-D-glucarate (R10847, EC 5.5.1.27). Catalysed by D-galactarolactone cycloisomerase: PR018_24155.
* L-Arabinonate <=> 2-Dehydro-3-deoxy-L-arabinonate. L-Arabinonate <=> 2-Dehydro-3-deoxy-L-arabinonate + H2O (R02522, EC 4.2.1.25). Catalysed by L-arabonate dehydrase: araD (PR018_06720).
* 3-Dehydro-L-gulonate => 3-Dehydro-L-gulonate 6-phosphate. 3-Dehydro-L-gulonate + ATP <=> 3-Dehydro-L-gulonate 6-phosphate + ADP (R07127, EC 2.7.1.53). Catalysed by L-xylulokinase: PR018_27330.

Modules complete in this genome
* UDP-GlcA/GalA biosynthesis, UDP-Glc => UDP-GlcA => UDP-GalA (M00999)
